L-valine biosynthesis in Chryseobacterium arachidis

Class: Amino-acid biosynthesis. Proteins placed by automatic annotation (unreviewed entries).

Sub-pathway: L-valine from pyruvate
Step 1 of 4: acetolactate synthase (EC 2.2.1.6). Genes: SAMN05443633_104306 (A0A1M5BVB3), SAMN05443633_104307 (A0A1M5BVK0)
  2 pyruvate + H(+) = (2S)-2-acetolactate + CO2 [RHEA:25249]
Step 2 of 4: ketol-acid reductoisomerase (NADP(+)) (EC 1.1.1.86); ketol-acid reductoisomerase [NAD(P)(+)] (EC 1.1.1.383). Genes: ilvC (SAMN05443633_104305, A0A1M5BVA9)
  (2R)-2,3-dihydroxy-3-methylbutanoate + NADP(+) = (2S)-2-acetolactate + NADPH + H(+) [RHEA:22068]
  (2R,3R)-2,3-dihydroxy-3-methylpentanoate + NADP(+) = (S)-2-ethyl-2-hydroxy-3-oxobutanoate + NADPH + H(+) [RHEA:13493]
Step 3 of 4: dihydroxy-acid dehydratase (EC 4.2.1.9). Genes: ilvD (SAMN05443633_104308, A0A1M5BW66)
  (2R,3R)-2,3-dihydroxy-3-methylpentanoate = (S)-3-methyl-2-oxopentanoate + H2O [RHEA:27694]
  (2R)-2,3-dihydroxy-3-methylbutanoate = 3-methyl-2-oxobutanoate + H2O [RHEA:24809]
Step 4 of 4: branched-chain-amino-acid transaminase (EC 2.6.1.42). Genes: SAMN05443633_10874 (A0A1M5FMJ5)
  L-leucine + 2-oxoglutarate = 4-methyl-2-oxopentanoate + L-glutamate [RHEA:18321]
  L-isoleucine + 2-oxoglutarate = (S)-3-methyl-2-oxopentanoate + L-glutamate [RHEA:24801]
  L-valine + 2-oxoglutarate = 3-methyl-2-oxobutanoate + L-glutamate [RHEA:24813]
Step 4 of 4: branched-chain-amino-acid transaminase (EC 2.6.1.42). Genes: ilvE (SAMN05443633_104309, A0A1M5BVT0)
  L-isoleucine + 2-oxoglutarate = (S)-3-methyl-2-oxopentanoate + L-glutamate [RHEA:24801]
  L-leucine + 2-oxoglutarate = 4-methyl-2-oxopentanoate + L-glutamate [RHEA:18321]
  L-valine + 2-oxoglutarate = 3-methyl-2-oxobutanoate + L-glutamate [RHEA:24813]
